Organism: Oryza sativa ssp. japonica
Source: MapMan bin assignment (PLAZA 5.0)

Genes assigned to this bin (1):
- LOC4331530 (ATP phosphoribosyltransferase, chloroplastic-like)

MapMan bin: Amino acid metabolism > biosynthesis > glutamate family > histidine > ATP phosphoribosyl transferase
Identifier: 4.1.1.2.2
Parent bin: Amino acid metabolism > biosynthesis > glutamate family > histidine
